Organism: Citrus sinensis
Source: PlantRegMap
Method: promoter scan with the factor's binding motif, no further support

Genes with the motif in their promoter (269):
orange1.1g046918m.g, orange1.1g041921m.g, orange1.1g025744m.g, orange1.1g008623m.g, orange1.1g007975m.g, orange1.1g003462m.g, orange1.1g017631m.g, orange1.1g022083m.g, orange1.1g040588m.g, orange1.1g038525m.g, orange1.1g007278m.g, orange1.1g021823m.g, orange1.1g047044m.g, orange1.1g026040m.g, orange1.1g002340m.g, orange1.1g037115m.g, orange1.1g001361m.g, orange1.1g046933m.g, orange1.1g036337m.g, orange1.1g039858m.g, orange1.1g013155m.g, orange1.1g048397m.g, orange1.1g030292m.g, orange1.1g017282m.g, orange1.1g047194m.g,
orange1.1g013684m.g, orange1.1g012832m.g, orange1.1g045148m.g, orange1.1g036398m.g, orange1.1g041800m.g, orange1.1g030964m.g, orange1.1g036889m.g, orange1.1g005380m.g, orange1.1g023080m.g, orange1.1g040206m.g, orange1.1g008610m.g, orange1.1g002782m.g, orange1.1g035739m.g, orange1.1g046834m.g, orange1.1g047223m.g, orange1.1g031939m.g, orange1.1g013745m.g, orange1.1g036679m.g, orange1.1g048594m.g, orange1.1g001018m.g, orange1.1g039626m.g, orange1.1g004855m.g, orange1.1g028183m.g, orange1.1g044890m.g, orange1.1g043102m.g,
orange1.1g004028m.g, orange1.1g007543m.g, orange1.1g018692m.g, orange1.1g037947m.g, orange1.1g028291m.g, orange1.1g048062m.g, orange1.1g033048m.g, orange1.1g001440m.g, orange1.1g040134m.g, orange1.1g039605m.g, orange1.1g014581m.g, orange1.1g034102m.g, orange1.1g000975m.g, orange1.1g042246m.g, orange1.1g042169m.g, orange1.1g027038m.g, orange1.1g013640m.g, orange1.1g007890m.g, orange1.1g037339m.g, orange1.1g038428m.g, orange1.1g007616m.g, orange1.1g008827m.g, orange1.1g042970m.g, orange1.1g031397m.g, orange1.1g048822m.g,
orange1.1g021584m.g, orange1.1g010670m.g, orange1.1g013811m.g, orange1.1g028709m.g, orange1.1g041782m.g, orange1.1g002245m.g, orange1.1g037010m.g, orange1.1g002758m.g, orange1.1g037336m.g, orange1.1g037839m.g, orange1.1g001984m.g, orange1.1g007165m.g, orange1.1g035257m.g, orange1.1g016205m.g, orange1.1g039118m.g, orange1.1g040051m.g, orange1.1g044311m.g, orange1.1g031031m.g, orange1.1g043185m.g, orange1.1g006103m.g, orange1.1g034725m.g, orange1.1g002676m.g, orange1.1g042956m.g, orange1.1g047627m.g, orange1.1g042936m.g,
orange1.1g024714m.g, orange1.1g000380m.g, orange1.1g037275m.g, orange1.1g036369m.g, orange1.1g038815m.g, orange1.1g008336m.g, orange1.1g044521m.g, orange1.1g047991m.g, orange1.1g041609m.g, orange1.1g014982m.g, orange1.1g047781m.g, orange1.1g010782m.g, orange1.1g045405m.g, orange1.1g041781m.g, orange1.1g010060m.g, orange1.1g007604m.g, orange1.1g036851m.g, orange1.1g018483m.g, orange1.1g005316m.g, orange1.1g037913m.g, orange1.1g002466m.g, orange1.1g045826m.g, orange1.1g033311m.g, orange1.1g006702m.g, orange1.1g043053m.g,
orange1.1g008844m.g, orange1.1g040245m.g, orange1.1g025094m.g, orange1.1g038951m.g, orange1.1g014310m.g, orange1.1g040682m.g, orange1.1g016353m.g, orange1.1g039758m.g, orange1.1g046364m.g, orange1.1g030077m.g, orange1.1g009382m.g, orange1.1g018814m.g, orange1.1g041035m.g, orange1.1g009204m.g, orange1.1g045210m.g, orange1.1g046586m.g, orange1.1g008263m.g, orange1.1g030711m.g, orange1.1g027375m.g, orange1.1g018593m.g, orange1.1g039883m.g, orange1.1g035068m.g, orange1.1g042299m.g, orange1.1g037075m.g, orange1.1g003567m.g,
orange1.1g037858m.g, orange1.1g047045m.g, orange1.1g017724m.g, orange1.1g005243m.g, orange1.1g035695m.g, orange1.1g037392m.g, orange1.1g047475m.g, orange1.1g025214m.g, orange1.1g045496m.g, orange1.1g044118m.g, orange1.1g027486m.g, orange1.1g040961m.g, orange1.1g018747m.g, orange1.1g043454m.g, orange1.1g038728m.g, orange1.1g035522m.g, orange1.1g042502m.g, orange1.1g000174m.g, orange1.1g004565m.g, orange1.1g030487m.g, orange1.1g033497m.g, orange1.1g017634m.g, orange1.1g034546m.g, orange1.1g024891m.g, orange1.1g036196m.g,
orange1.1g028261m.g, orange1.1g001995m.g, orange1.1g019961m.g, orange1.1g045150m.g, orange1.1g033538m.g, orange1.1g012907m.g, orange1.1g043820m.g, orange1.1g025565m.g, orange1.1g019343m.g, orange1.1g006399m.g, orange1.1g027751m.g, orange1.1g016687m.g, orange1.1g046732m.g, orange1.1g036386m.g, orange1.1g041775m.g, orange1.1g018425m.g, orange1.1g042592m.g, orange1.1g042392m.g, orange1.1g035767m.g, orange1.1g001690m.g, orange1.1g014734m.g, orange1.1g019636m.g, orange1.1g027997m.g, orange1.1g037425m.g, orange1.1g037424m.g,
orange1.1g009992m.g, orange1.1g010855m.g, orange1.1g034797m.g, orange1.1g003790m.g, orange1.1g039180m.g, orange1.1g040073m.g, orange1.1g015616m.g, orange1.1g035208m.g, orange1.1g001814m.g, orange1.1g034866m.g, orange1.1g036672m.g, orange1.1g024001m.g, orange1.1g034209m.g, orange1.1g038325m.g, orange1.1g040698m.g, orange1.1g017611m.g, orange1.1g018080m.g, orange1.1g026240m.g, orange1.1g007285m.g, orange1.1g037293m.g, orange1.1g011614m.g, orange1.1g012716m.g, orange1.1g038485m.g, orange1.1g026158m.g, orange1.1g039204m.g,
orange1.1g038938m.g, orange1.1g040823m.g, orange1.1g039635m.g, orange1.1g014063m.g, orange1.1g012534m.g, orange1.1g044053m.g, orange1.1g040258m.g, orange1.1g016398m.g, orange1.1g040360m.g, orange1.1g002015m.g, orange1.1g025176m.g, orange1.1g047263m.g, orange1.1g047971m.g, orange1.1g042966m.g, orange1.1g025171m.g, orange1.1g012016m.g, orange1.1g031324m.g, orange1.1g048640m.g, orange1.1g018586m.g, orange1.1g013728m.g, orange1.1g014622m.g, orange1.1g025193m.g, orange1.1g035528m.g, orange1.1g037772m.g, orange1.1g008421m.g,
orange1.1g043362m.g, orange1.1g001195m.g, orange1.1g042412m.g, orange1.1g038664m.g, orange1.1g037063m.g, orange1.1g032286m.g, orange1.1g046360m.g, orange1.1g036401m.g, orange1.1g010076m.g, orange1.1g043541m.g, orange1.1g031898m.g, orange1.1g043765m.g, orange1.1g046764m.g, orange1.1g048339m.g, orange1.1g024982m.g, orange1.1g043217m.g, orange1.1g027237m.g, orange1.1g028305m.g, orange1.1g012537m.g

Regulon: orange1.1g040711m.g targets
